L-tryptophan biosynthesis in Alkalibaculum sporogenes

Class: Amino-acid biosynthesis. Proteins placed by automatic annotation (unreviewed entries).

Sub-pathway: L-tryptophan from chorismate
Step 1 of 5: anthranilate synthase (EC 4.1.3.27). Genes: trpE (GC105_13045, A0A6A7KBD8)
  chorismate + L-glutamine = anthranilate + pyruvate + L-glutamate + H(+) [RHEA:21732]
Step 2 of 5: anthranilate phosphoribosyltransferase (EC 2.4.2.18). Genes: trpD (GC105_13035, A0A6A7KBC8)
  N-(5-phospho-beta-D-ribosyl)anthranilate + diphosphate = 5-phospho-alpha-D-ribose 1-diphosphate + anthranilate [RHEA:11768]
Step 3 of 5: phosphoribosylanthranilate isomerase (EC 5.3.1.24). Genes: trpF (GC105_13025, A0A6A7KBH3)
  N-(5-phospho-beta-D-ribosyl)anthranilate = 1-(2-carboxyphenylamino)-1-deoxy-D-ribulose 5-phosphate [RHEA:21540]
Step 4 of 5: indole-3-glycerol-phosphate synthase (EC 4.1.1.48). Genes: trpC (GC105_13030, A0A6A7KCH1)
  1-(2-carboxyphenylamino)-1-deoxy-D-ribulose 5-phosphate + H(+) = (1S,2R)-1-C-(indol-3-yl)glycerol 3-phosphate + CO2 + H2O [RHEA:23476]
Step 5 of 5: tryptophan synthase (EC 4.2.1.20). Genes: trpA (GC105_13015, A0A6A7KB04), trpB (GC105_13020, A0A6A7KBQ9)
  (1S,2R)-1-C-(indol-3-yl)glycerol 3-phosphate + L-serine = D-glyceraldehyde 3-phosphate + L-tryptophan + H2O [RHEA:10532]
